Lipid IV(A) biosynthesis in Chlamydia felis Fe/C-56

Class: Glycolipid biosynthesis. Proteins placed by automatic annotation (unreviewed entries).

Sub-pathway: lipid IV(A) from (3R)-3-hydroxytetradecanoyl-[acyl-carrier-protein] and UDP-N-acetyl-alpha-D-glucosamine
Step 6 of 6: tetraacyldisaccharide 4'-kinase (EC 2.7.1.130). Genes: ycaH (CF0791, Q253H5)
  a lipid A disaccharide + ATP = a lipid IVA + ADP + H(+) [RHEA:67840]
